# Thbs4
Organism: Rattus norvegicus
Protein name: Thrombospondin-4

Receptors in cell-cell communication lists:
1. Itga5: listed by ConnectomeDB2025; inferred from the human pair; PMID 32567740
2. Itgb1 (Integrin beta-1): listed by ConnectomeDB2025; inferred from the human pair; PMID 32567740
3. Itgb5: listed by ConnectomeDB2025; inferred from the human pair; PMID 32567740
4. Notch1 (Neurogenic locus notch homolog protein 1): listed by ConnectomeDB2025; inferred from the human pair; PMID 23615612